Clusters of the STRING functional association network
Organism: Oryza nivara

Mixed, incl. Regulation of acylglycerol transport, and Epidermal cell fate specification: A0A0E0H4S4, A0A0E0H8D5, A0A0E0HHS2, A0A0E0J0E6, A0A0E0J8D5
snRNA transcription, and Root hair elongation: A0A0E0GFY8, A0A0E0GIX7, A0A0E0H1B6, A0A0E0IUL2, A0A0E0IV37
Mostly uncharacterized, incl. SPEAR family, and BTB And C-terminal Kelch: A0A0E0FFK7, A0A0E0FH92, A0A0E0FJP0, A0A0E0FU09, A0A0E0FZF9, A0A0E0G4J5, A0A0E0G8X2, A0A0E0GDF8, A0A0E0GGF9, A0A0E0GGU2, A0A0E0GI34, A0A0E0GJ12, A0A0E0GNM8, A0A0E0GYL6, A0A0E0H536, A0A0E0HGY0, A0A0E0HI35, A0A0E0IH46, A0A0E0INL7, A0A0E0IQV4, A0A0E0IUW6, A0A0E0IYV5, A0A0E0J2D0
Mostly uncharacterized, incl. SPEAR family, and BTB And C-terminal Kelch: A0A0E0FFK7, A0A0E0FH92, A0A0E0FJP0, A0A0E0FU09, A0A0E0FZF9, A0A0E0G4J5, A0A0E0G8X2, A0A0E0GGU2, A0A0E0GI34, A0A0E0GJ12, A0A0E0GNM8, A0A0E0GYL6, A0A0E0H536, A0A0E0HGY0, A0A0E0HI35, A0A0E0INL7, A0A0E0IUW6, A0A0E0IYV5
Mixed, incl. SPEAR family, and BTB And C-terminal Kelch: A0A0E0FU09, A0A0E0FZF9, A0A0E0G4J5, A0A0E0GGU2, A0A0E0GI34, A0A0E0GJ12, A0A0E0GYL6, A0A0E0H536, A0A0E0HI35, A0A0E0IUW6
Mixed, incl. BTB And C-terminal Kelch, and SPEAR family: A0A0E0FZF9, A0A0E0G4J5, A0A0E0GYL6, A0A0E0H536, A0A0E0HI35
Mixed, incl. E3 ubiquitin-protein ligase SINA-like, plant, and Heavy metal-associated isoprenylated plant protein 47: A0A0E0FFK7, A0A0E0FH92, A0A0E0G8X2, A0A0E0GNM8, A0A0E0HGY0, A0A0E0INL7, A0A0E0IYV5
Mixed, incl. Uncharacterized membrane protein At3g27390-like, and S-locus receptor kinase, C-terminal: A0A0E0FJQ3, A0A0E0FU79, A0A0E0H1Q8, A0A0E0HIW4, A0A0E0HPC9, A0A0E0HQK6, A0A0E0J5U8, A0A0E0JCD7
Fanconi anaemia nuclear complex, and Lon protease, N-terminal domain superfamily: A0A0E0GA46, A0A0E0GES0, A0A0E0HFT6, A0A0E0HQL0, A0A0E0IZR5
Mixed, incl. Transferase family, and Mannose metabolic process: A0A0E0FH42, A0A0E0FI80, A0A0E0FJP1, A0A0E0FKE2, A0A0E0FPJ7, A0A0E0FPJ8, A0A0E0FPU2, A0A0E0FYJ6, A0A0E0GW81, A0A0E0H109, A0A0E0H470, A0A0E0H929, A0A0E0HBW3, A0A0E0HDZ6, A0A0E0HEC6, A0A0E0HGH4, A0A0E0HIQ2, A0A0E0IIB6, A0A0E0IKS5, A0A0E0IL54, A0A0E0JB18
Mixed, incl. Mannose metabolic process, and Transferase family: A0A0E0FI80, A0A0E0FJP1, A0A0E0FKE2, A0A0E0FPJ7, A0A0E0FPU2, A0A0E0FYJ6, A0A0E0H470, A0A0E0H929, A0A0E0HBW3, A0A0E0HEC6, A0A0E0HGH4, A0A0E0HIQ2, A0A0E0IIB6, A0A0E0IKS5, A0A0E0IL54, A0A0E0JB18
Mostly uncharacterized, incl. Mannose metabolic process, and DNA demethylase activity: A0A0E0FI80, A0A0E0FKE2, A0A0E0FPU2, A0A0E0H470, A0A0E0HBW3, A0A0E0HEC6, A0A0E0HGH4, A0A0E0IIB6, A0A0E0IKS5, A0A0E0IL54, A0A0E0JB18
Mixed, incl. PORR family, and Transferase family: A0A0E0FI80, A0A0E0FKE2, A0A0E0HBW3, A0A0E0IIB6, A0A0E0IKS5, A0A0E0IL54
Transferase family: A0A0E0FJP1, A0A0E0FPJ7, A0A0E0FYJ6, A0A0E0H929, A0A0E0HIQ2
N-acyltransferase activity, and Pentacotripeptide-repeat region of PRORP: A0A0E0FH42, A0A0E0FPJ8, A0A0E0GW81, A0A0E0H109, A0A0E0HDZ6
Mixed, incl. Uncharacterized protein At4g37920-like, and Inorganic H+ pyrophosphatase: A0A0E0FNX3, A0A0E0FXG0, A0A0E0G522, A0A0E0HLN5, A0A0E0IJZ4, A0A0E0IPR1
Mixed, incl. Mannose type O-glycan biosynthesis, and Mediator of RNA polymerase II transcription subunit 26a/b-like: A0A0E0FFT9, A0A0E0FQY5, A0A0E0G276, A0A0E0I4R4, A0A0E0IPL7
Mixed, incl. Myosin XI tail binding, and G-box binding factor 1-like, bZIP domain, plant: A0A0E0G9E0, A0A0E0GC09, A0A0E0GLC2, A0A0E0H7H5, A0A0E0J5U9
Mixed, incl. Fatty acid beta-oxidation, and Beta oxidation of butanoyl-CoA to acetyl-CoA: A0A0E0FF59, A0A0E0FGK3, A0A0E0FIA9, A0A0E0FJW7, A0A0E0FLC6, A0A0E0FQK1, A0A0E0FTG8, A0A0E0FUE0, A0A0E0FZ79, A0A0E0G1B6, A0A0E0G7K2, A0A0E0GAJ6, A0A0E0GBB7, A0A0E0GE63, A0A0E0GEV7, A0A0E0GF21, A0A0E0GFL4, A0A0E0GJD6, A0A0E0GLA8, A0A0E0GLA9, A0A0E0GLG6, A0A0E0GZ51, A0A0E0H0A3, A0A0E0H9B1, A0A0E0H9J5, A0A0E0H9T3, A0A0E0HA18, A0A0E0HC32, A0A0E0HFA4, A0A0E0HJK4, A0A0E0HM23, A0A0E0HMM6, A0A0E0HQK1, A0A0E0HQR8, A0A0E0HWK3, A0A0E0HZQ5, A0A0E0I068, A0A0E0I5L6, A0A0E0I916, A0A0E0I917, A0A0E0IAY1, A0A0E0IAY2, A0A0E0IC13, A0A0E0IEF5, A0A0E0IGV1, A0A0E0IIP2, A0A0E0IIV9, A0A0E0IK50, A0A0E0IMI5, A0A0E0IN49, A0A0E0INH2, A0A0E0IPY7, A0A0E0IR43, A0A0E0ISX2, A0A0E0IT40, A0A0E0IZ66, A0A0E0J405, A0A0E0JC52, A0A0E0JC58, rbcL
Mixed, incl. Fatty acid beta-oxidation, and Beta oxidation of butanoyl-CoA to acetyl-CoA: A0A0E0FF59, A0A0E0FGK3, A0A0E0FIA9, A0A0E0FJW7, A0A0E0FLC6, A0A0E0FQK1, A0A0E0FUE0, A0A0E0FZ79, A0A0E0G1B6, A0A0E0G7K2, A0A0E0GAJ6, A0A0E0GBB7, A0A0E0GE63, A0A0E0GEV7, A0A0E0GJD6, A0A0E0GLA8, A0A0E0GLA9, A0A0E0GLG6, A0A0E0GZ51, A0A0E0H0A3, A0A0E0H9B1, A0A0E0H9J5, A0A0E0H9T3, A0A0E0HA18, A0A0E0HC32, A0A0E0HFA4, A0A0E0HJK4, A0A0E0HM23, A0A0E0HMM6, A0A0E0HQK1, A0A0E0HQR8, A0A0E0HZQ5, A0A0E0I5L6, A0A0E0I916, A0A0E0I917, A0A0E0IAY1, A0A0E0IAY2, A0A0E0IC13, A0A0E0IEF5, A0A0E0IGV1, A0A0E0IIP2, A0A0E0IIV9, A0A0E0IK50, A0A0E0IMI5, A0A0E0IN49, A0A0E0INH2, A0A0E0IPY7, A0A0E0IR43, A0A0E0ISX2, A0A0E0IT40, A0A0E0J405, A0A0E0JC52, A0A0E0JC58, rbcL
Fatty acid beta-oxidation, and Beta oxidation of butanoyl-CoA to acetyl-CoA: A0A0E0FF59, A0A0E0FGK3, A0A0E0FIA9, A0A0E0FJW7, A0A0E0FLC6, A0A0E0FQK1, A0A0E0FUE0, A0A0E0FZ79, A0A0E0G1B6, A0A0E0GAJ6, A0A0E0GBB7, A0A0E0GEV7, A0A0E0GJD6, A0A0E0GLG6, A0A0E0GZ51, A0A0E0H9B1, A0A0E0H9J5, A0A0E0H9T3, A0A0E0HA18, A0A0E0HFA4, A0A0E0HJK4, A0A0E0HM23, A0A0E0HMM6, A0A0E0HQK1, A0A0E0HQR8, A0A0E0HZQ5, A0A0E0I5L6, A0A0E0I916, A0A0E0I917, A0A0E0IAY1, A0A0E0IAY2, A0A0E0IC13, A0A0E0IEF5, A0A0E0IGV1, A0A0E0IIP2, A0A0E0IK50, A0A0E0IMI5, A0A0E0IN49, A0A0E0INH2, A0A0E0IPY7, A0A0E0ISX2, A0A0E0IT40, A0A0E0J405, A0A0E0JC58
Fatty acid beta-oxidation, and Beta oxidation of butanoyl-CoA to acetyl-CoA: A0A0E0FF59, A0A0E0FGK3, A0A0E0FIA9, A0A0E0FJW7, A0A0E0FLC6, A0A0E0FQK1, A0A0E0FUE0, A0A0E0G1B6, A0A0E0GAJ6, A0A0E0GBB7, A0A0E0GEV7, A0A0E0GJD6, A0A0E0GLG6, A0A0E0GZ51, A0A0E0H9B1, A0A0E0H9J5, A0A0E0H9T3, A0A0E0HA18, A0A0E0HFA4, A0A0E0HJK4, A0A0E0HM23, A0A0E0HMM6, A0A0E0HQK1, A0A0E0HQR8, A0A0E0HZQ5, A0A0E0I5L6, A0A0E0I917, A0A0E0IAY1, A0A0E0IC13, A0A0E0IEF5, A0A0E0IGV1, A0A0E0IK50, A0A0E0IMI5, A0A0E0IN49, A0A0E0IPY7, A0A0E0ISX2, A0A0E0IT40, A0A0E0J405, A0A0E0JC58
Fatty acid beta-oxidation, and Beta oxidation of butanoyl-CoA to acetyl-CoA: A0A0E0FGK3, A0A0E0FLC6, A0A0E0FQK1, A0A0E0FUE0, A0A0E0G1B6, A0A0E0GBB7, A0A0E0GEV7, A0A0E0GJD6, A0A0E0GLG6, A0A0E0GZ51, A0A0E0H9B1, A0A0E0H9J5, A0A0E0H9T3, A0A0E0HA18, A0A0E0HFA4, A0A0E0HJK4, A0A0E0HM23, A0A0E0HMM6, A0A0E0HQK1, A0A0E0HQR8, A0A0E0HZQ5, A0A0E0I5L6, A0A0E0I917, A0A0E0IAY1, A0A0E0IC13, A0A0E0IN49, A0A0E0IPY7, A0A0E0ISX2, A0A0E0IT40, A0A0E0J405, A0A0E0JC58
Fatty acid beta-oxidation, and Leucine catabolic process: A0A0E0FGK3, A0A0E0FLC6, A0A0E0FQK1, A0A0E0FUE0, A0A0E0GEV7, A0A0E0GLG6, A0A0E0GZ51, A0A0E0H9J5, A0A0E0H9T3, A0A0E0HA18, A0A0E0HJK4, A0A0E0HMM6, A0A0E0HQK1, A0A0E0HQR8, A0A0E0HZQ5, A0A0E0I5L6, A0A0E0IAY1, A0A0E0IC13, A0A0E0IN49, A0A0E0IPY7, A0A0E0ISX2, A0A0E0IT40, A0A0E0J405, A0A0E0JC58
Fatty acid beta-oxidation: A0A0E0FGK3, A0A0E0FLC6, A0A0E0FQK1, A0A0E0FUE0, A0A0E0GEV7, A0A0E0GLG6, A0A0E0GZ51, A0A0E0H9J5, A0A0E0H9T3, A0A0E0HA18, A0A0E0HJK4, A0A0E0HQK1, A0A0E0HQR8, A0A0E0HZQ5, A0A0E0I5L6, A0A0E0IN49, A0A0E0IPY7, A0A0E0ISX2, A0A0E0J405
Enoyl-CoA hydratase/isomerase, conserved site, and acyl-CoA oxidase activity: A0A0E0FGK3, A0A0E0FQK1, A0A0E0GEV7, A0A0E0GZ51, A0A0E0H9J5, A0A0E0H9T3, A0A0E0HJK4, A0A0E0HQR8, A0A0E0IN49, A0A0E0ISX2
3-hydroxyacyl-CoA dehydrogenase, C-terminal domain, and Acyl-CoA oxidase: A0A0E0FGK3, A0A0E0GEV7, A0A0E0GZ51, A0A0E0H9J5, A0A0E0HQR8
Acyl-CoA dehydrogenase, middle domain, and 3-hydroxybutyryl-CoA epimerase activity: A0A0E0FLC6, A0A0E0HA18, A0A0E0HZQ5, A0A0E0I5L6, A0A0E0IPY7, A0A0E0J405
Synthesis and degradation of ketone bodies: A0A0E0FF59, A0A0E0FJW7, A0A0E0GAJ6, A0A0E0IGV1, A0A0E0IK50, A0A0E0IMI5
Mixed, incl. Acetyl-coenzyme A synthetase, N-terminal domain, and Protein EARLY FLOWERING 4: A0A0E0FZ79, A0A0E0I916, A0A0E0IAY2, A0A0E0IIP2, A0A0E0INH2
Acetate metabolic process, and malonyl-CoA metabolic process: A0A0E0G7K2, A0A0E0GE63, A0A0E0GLA8, A0A0E0GLA9, A0A0E0H0A3, A0A0E0HC32, A0A0E0IIV9, A0A0E0IR43, A0A0E0JC52, rbcL
Acetate metabolic process, and Carnitine metabolism: A0A0E0G7K2, A0A0E0GE63, A0A0E0GLA8, A0A0E0H0A3, A0A0E0HC32
Valine catabolic process: A0A0E0FMB5, A0A0E0FSY9, A0A0E0FT80, A0A0E0GCP6, A0A0E0GD37, A0A0E0HIH9, A0A0E0HT30, A0A0E0HXN6, A0A0E0IWA3, A0A0E0J9Q6
Enoyl-CoA hydratase/isomerase domain, and 3-hydroxyisobutyrate dehydrogenase activity: A0A0E0FMB5, A0A0E0FT80, A0A0E0GD37, A0A0E0HT30, A0A0E0J9Q6
Mixed, incl. Staphylococcal nuclease homologues, and Synthesis of Lipoxins (LX): A0A0E0FGR4, A0A0E0FGU0, A0A0E0G082, A0A0E0I171, A0A0E0J5I7
Biotin metabolism, and Vitamin B5 (pantothenate) metabolism: A0A0E0FL94, A0A0E0FNH9, A0A0E0G3A7, A0A0E0G6Y8, A0A0E0G8S5, A0A0E0GL88, A0A0E0GNX1, A0A0E0GTN6, A0A0E0GWX6, A0A0E0H1E4, A0A0E0H994, A0A0E0HB42, A0A0E0HEZ8, A0A0E0HIY5, A0A0E0HJT6, A0A0E0HSW1, A0A0E0HX49, A0A0E0HX50, A0A0E0I2C1, A0A0E0I3N0, A0A0E0I6Z8, A0A0E0I8K5, A0A0E0I926, A0A0E0IHA5, A0A0E0IJ44, A0A0E0IPZ1, A0A0E0ISV2, A0A0E0IUU6, A0A0E0IV69, A0A0E0IXZ3, A0A0E0J5N7, A0A0E0J8J3
Biotin metabolism, and Protein phosphopantetheinylation: A0A0E0G3A7, A0A0E0G6Y8, A0A0E0G8S5, A0A0E0GL88, A0A0E0GNX1, A0A0E0GTN6, A0A0E0GWX6, A0A0E0H1E4, A0A0E0H994, A0A0E0HB42, A0A0E0HEZ8, A0A0E0HJT6, A0A0E0HX49, A0A0E0HX50, A0A0E0I2C1, A0A0E0I3N0, A0A0E0I6Z8, A0A0E0I8K5, A0A0E0I926, A0A0E0IHA5, A0A0E0IJ44, A0A0E0ISV2, A0A0E0IUU6, A0A0E0IV69, A0A0E0IXZ3, A0A0E0J5N7, A0A0E0J8J3
Biotin metabolism, and trans-2-enoyl-CoA reductase (NADPH) activity: A0A0E0G3A7, A0A0E0G6Y8, A0A0E0G8S5, A0A0E0GL88, A0A0E0GNX1, A0A0E0GTN6, A0A0E0GWX6, A0A0E0H1E4, A0A0E0HEZ8, A0A0E0HX49, A0A0E0HX50, A0A0E0I2C1, A0A0E0I3N0, A0A0E0I6Z8, A0A0E0I8K5, A0A0E0I926, A0A0E0IHA5, A0A0E0IJ44, A0A0E0ISV2, A0A0E0IV69, A0A0E0J5N7, A0A0E0J8J3
Fatty acid synthase activity, and Phosphopantetheine binding: A0A0E0G3A7, A0A0E0G6Y8, A0A0E0GL88, A0A0E0GNX1, A0A0E0GTN6, A0A0E0GWX6, A0A0E0H1E4, A0A0E0HEZ8, A0A0E0I2C1, A0A0E0I3N0, A0A0E0I6Z8, A0A0E0I8K5, A0A0E0IHA5, A0A0E0IJ44, A0A0E0ISV2, A0A0E0J8J3
3-oxoacyl-[acyl-carrier-protein] synthase activity, and FabA-like domain: A0A0E0G3A7, A0A0E0GL88, A0A0E0GNX1, A0A0E0H1E4, A0A0E0HEZ8, A0A0E0I3N0, A0A0E0I6Z8, A0A0E0I8K5, A0A0E0IHA5, A0A0E0IJ44, A0A0E0J8J3
